Glutathione biosynthesis in Cephalotus follicularis

Class: Sulfur metabolism. Proteins placed by automatic annotation (unreviewed entries).

Sub-pathway: glutathione from L-cysteine and L-glutamate
Step 2 of 2: glutathione synthase (EC 6.3.2.3). Genes: CFOL_v3_06735 (A0A1Q3B5Q4)
  gamma-L-glutamyl-L-cysteine + glycine + ATP = glutathione + ADP + phosphate + H(+) [RHEA:13557]

Not placed at a step:
Other members. Genes: CFOL_v3_01485 (A0A1Q3AQD9)
